Monoterpene biosynthesis

Organism: Ananas comosus
Source: Plant Reactome R-ACO-1119274; GO: monoterpene biosynthetic process (GO:0043693)

Inferred computationally, by protein orthology, from the curated rice pathway; names of forms and residue numbers follow that pathway's proteins.

Parent pathway: Secondary metabolism

Steps:

(1) (-)-(4S)-limonene synthase (plastid)
Reaction: GPP → (-)-limonene + PPi
Location: plastid stroma
Enzyme or catalyst: LOC109716577, (4S)-limonene synthase activity (EC 4.2.3.16)
Where:
  GPP = geranyl diphosphate
  (-)-limonene = (4S)-limonene

Participating genes (1): LOC109716577